Organism: Trifolium pratense
Source: MapMan bin assignment (PLAZA 5.0)

Genes assigned to this bin (2):
- TPR.G19247
- TPR.G36922

MapMan bin: Multi-process regulation > phosphatidylinositol and inositol phosphate system > biosynthesis > phosphatidylinositol kinase activities > phosphatidylinositol 3,5-bisphosphate biosynthesis scaffold protein (VAC14)
Identifier: 27.5.1.4.5
Parent bin: Multi-process regulation > phosphatidylinositol and inositol phosphate system > biosynthesis > phosphatidylinositol kinase activities
